Glycogen biosynthesis in Ogataea parapolymorpha DL-1

Class: Glycan biosynthesis. Proteins placed by automatic annotation (unreviewed entries).

Member: glycogen(starch) synthase (EC 2.4.1.11). Genes: HPODL_00566 (W1QJK7)
  [(1->4)-alpha-D-glucosyl](n) + UDP-alpha-D-glucose = [(1->4)-alpha-D-glucosyl](n+1) + UDP + H(+) [RHEA:18549]
Other members. Genes: HPODL_03481 (W1QDQ4)
